DNA damage response > nucleotide excision repair (NER) > XPF-ERCC1 DNA repair endonuclease complex
Triticum dicoccoides, MapMan bin assignment (PLAZA 5.0)

Identifier: 14.6.4
Parent bin: DNA damage response > nucleotide excision repair (NER)
Child terms with annotated genes: DNA damage response > nucleotide excision repair (NER) > XPF-ERCC1 DNA repair endonuclease complex > scaffolding component ERCC1 (2)

DNA damage response > nucleotide excision repair (NER) > XPF-ERCC1 DNA repair endonuclease complex > scaffolding component ERCC1 (2):
TRIDC1AG027620, TRIDC1BG033310
